Pathway: Glycolysis / Gluconeogenesis - Pandoraea pulmonicola
KEGG pathway ppul00010
Organism: Pandoraea pulmonicola (Prokaryotes > Bacteria > Betaproteobacteria > Pandoraea)
The steps and any description are KEGG's general ones. This genome's genes are matched to them by orthology.
Class: Metabolism > Carbohydrate metabolism

Gluconeogenesis, oxaloacetate => fructose-6P (module M00003, complete in this genome):
(1) Oxaloacetate => Phosphoenolpyruvate. GTP + Oxaloacetate <=> GDP + Phosphoenolpyruvate + CO2 (R00431, EC 4.1.1.32). Catalysed by phosphoenolpyruvate carboxykinase (GTP): RO07_09155. Alternatively: ITP + Oxaloacetate <=> IDP + Phosphoenolpyruvate + CO2 (R00726, EC 4.1.1.32). Catalysed by phosphoenolpyruvate carboxykinase (GTP): RO07_09155.
(2) Phosphoenolpyruvate <=> 2-Phospho-D-glycerate. 2-Phospho-D-glycerate <=> Phosphoenolpyruvate + H2O (R00658, EC 4.2.1.11). Catalysed by enolase 1/2/3: RO07_17845.
(3) 2-Phospho-D-glycerate <=> 3-Phospho-D-glycerate (R01518, EC 5.4.2.11). Catalysed by 2,3-bisphosphoglycerate-dependent phosphoglycerate mutase: gpmA (RO07_10915); 2,3-bisphosphoglycerate-dependent phosphoglycerate mutase: RO07_12775.
(4) 3-Phospho-D-glycerate <=> 3-Phospho-D-glyceroyl phosphate. ATP + 3-Phospho-D-glycerate <=> ADP + 3-Phospho-D-glyceroyl phosphate (R01512, EC 2.7.2.3). Catalysed by phosphoglycerate kinase: RO07_01840.
(5) 3-Phospho-D-glyceroyl phosphate <=> D-Glyceraldehyde 3-phosphate. D-Glyceraldehyde 3-phosphate + Orthophosphate + NAD+ <=> 3-Phospho-D-glyceroyl phosphate + NADH + H+ (R01061, EC 1.2.1.12). Catalysed by glyceraldehyde 3-phosphate dehydrogenase (phosphorylating): RO07_05255.
(6) D-Glyceraldehyde 3-phosphate <=> Glycerone phosphate (R01015, EC 5.3.1.1). Catalysed by triosephosphate isomerase (TIM): RO07_17960.
(7) Glycerone phosphate + D-Glyceraldehyde 3-phosphate <=> D-Fructose 1,6-bisphosphate. D-Fructose 1,6-bisphosphate <=> Glycerone phosphate + D-Glyceraldehyde 3-phosphate (R01068, EC 4.1.2.13). Catalysed by fructose-bisphosphate aldolase, class II: RO07_01830.
(8) D-Fructose 1,6-bisphosphate => D-Fructose 6-phosphate. D-Fructose 1,6-bisphosphate + H2O <=> D-Fructose 6-phosphate + Orthophosphate (R00762, EC 3.1.3.11). Catalysed by fructose-1,6-bisphosphatase I: RO07_00670.

Pyruvate oxidation, pyruvate => acetyl-CoA (module M00307, complete in this genome):
(1) Pyruvate + Thiamin diphosphate => 2-(alpha-Hydroxyethyl)thiamine diphosphate. Pyruvate + Thiamin diphosphate <=> 2-(alpha-Hydroxyethyl)thiamine diphosphate + CO2 (R00014, EC 1.2.4.1). Catalysed by pyruvate dehydrogenase E1 component: RO07_18745, RO07_18355.
(2) 2-(alpha-Hydroxyethyl)thiamine diphosphate + Enzyme N6-(lipoyl)lysine <=> [Dihydrolipoyllysine-residue acetyltransferase] S-acetyldihydrolipoyllysine + Thiamin diphosphate (R03270, EC 1.2.4.1). Catalysed by pyruvate dehydrogenase E1 component: RO07_18745, RO07_18355.
(3) [Dihydrolipoyllysine-residue acetyltransferase] S-acetyldihydrolipoyllysine <=> Acetyl-CoA + Enzyme N6-(dihydrolipoyl)lysine. Acetyl-CoA + Enzyme N6-(dihydrolipoyl)lysine <=> CoA + [Dihydrolipoyllysine-residue acetyltransferase] S-acetyldihydrolipoyllysine (R02569, EC 2.3.1.12). Catalysed by pyruvate dehydrogenase E2 component (dihydrolipoyllysine-residue acetyltransferase): RO07_18750.
- Alternative to steps 1-3: Pyruvate => Acetyl-CoA. Pyruvate + CoA + NAD+ <=> Acetyl-CoA + CO2 + NADH + H+ (R00209, EC 1.2.1.104). Catalysed by pyruvate dehydrogenase E1 component: RO07_18745, RO07_18355; dihydrolipoyl dehydrogenase: RO07_18760, RO07_23105; pyruvate dehydrogenase E2 component (dihydrolipoyllysine-residue acetyltransferase): RO07_18750.
(4) Enzyme N6-(dihydrolipoyl)lysine <=> Enzyme N6-(lipoyl)lysine. Enzyme N6-(dihydrolipoyl)lysine + NAD+ <=> Enzyme N6-(lipoyl)lysine + NADH + H+ (R07618, EC 1.8.1.4). Catalysed by dihydrolipoyl dehydrogenase: RO07_18760, RO07_23105.

Glycolysis (Embden-Meyerhof pathway), glucose => pyruvate (module M00001, partly present):
(1) alpha-D-Glucose => alpha-D-Glucose 6-phosphate. ATP + alpha-D-Glucose <=> ADP + alpha-D-Glucose 6-phosphate (R01786, EC 2.7.1.2). Catalysed by glucokinase: RO07_14750.
(2) alpha-D-Glucose 6-phosphate <=> D-Fructose 6-phosphate (R13199, EC 5.3.1.9). Catalysed by glucose-6-phosphate isomerase: RO07_22350.
(3) D-Fructose 6-phosphate => D-Fructose 1,6-bisphosphate. Reaction R00756 or R05805. No gene is listed for this step.
(4) D-Fructose 1,6-bisphosphate <=> Glycerone phosphate + D-Glyceraldehyde 3-phosphate. Reaction R01068 (RO07_01830), as in step 7 of module M00003.
(5) Glycerone phosphate <=> D-Glyceraldehyde 3-phosphate. Reaction R01015 (RO07_17960), as in step 6 of module M00003.
(6) D-Glyceraldehyde 3-phosphate <=> 3-Phospho-D-glyceroyl phosphate. Reaction R01061 (RO07_05255), as in step 5 of module M00003.
(7) 3-Phospho-D-glyceroyl phosphate <=> 3-Phospho-D-glycerate. Reaction R01512 (RO07_01840), as in step 4 of module M00003.
(8) 3-Phospho-D-glycerate <=> 2-Phospho-D-glycerate. Reaction R01518 (gpmA, RO07_12775), as in step 3 of module M00003.
(9) 2-Phospho-D-glycerate <=> Phosphoenolpyruvate. Reaction R00658 (RO07_17845), as in step 2 of module M00003.
(10) Phosphoenolpyruvate => Pyruvate. ATP + Pyruvate <=> ADP + Phosphoenolpyruvate (R00200, EC 2.7.1.40). Catalysed by pyruvate kinase: RO07_01835.

Further reactions:
- alpha-D-Glucose <=> beta-D-Glucose (R01602, EC 5.1.3.3). Catalysed by aldose 1-epimerase: RO07_05425.
- beta-D-Glucose => beta-D-Glucose 6-phosphate. ATP + beta-D-Glucose <=> ADP + beta-D-Glucose 6-phosphate (R01600, EC 2.7.1.2). Catalysed by glucokinase: RO07_14750.
- alpha-D-Glucose 6-phosphate <=> beta-D-Glucose 6-phosphate (R02739, EC 5.3.1.9). Catalysed by glucose-6-phosphate isomerase: RO07_22350.
- alpha-D-Glucose 6-phosphate <=> beta-D-Fructose 6-phosphate (R02740, EC 5.3.1.9). Catalysed by glucose-6-phosphate isomerase: RO07_22350.
- Pyruvate <=> Phosphoenolpyruvate. ATP + Pyruvate + H2O <=> AMP + Phosphoenolpyruvate + Orthophosphate (R00199, EC 2.7.9.2). Catalysed by pyruvate, water dikinase: RO07_19895.
- Acetate => Acetyl-CoA. ATP + Acetate + CoA <=> AMP + Diphosphate + Acetyl-CoA (R00235, EC 6.2.1.1). Catalysed by acetyl-CoA synthetase: RO07_13145, RO07_23865, RO07_16390, RO07_23175.
- Acetaldehyde <=> Acetate. Acetaldehyde + NAD+ + H2O <=> Acetate + NADH + H+ (R00710, EC 1.2.1.3). Catalysed by aldehyde dehydrogenase (NAD+): RO07_15425, RO07_00865, RO07_20170.
- Acetaldehyde <=> Acetate. Acetaldehyde + NADP+ + H2O <=> Acetate + NADPH + H+ (R00711, EC 1.2.1.-). Catalysed by aldehyde dehydrogenase: RO07_06300.
- (S)-Lactate <=> Pyruvate. (S)-Lactate + NAD+ <=> Pyruvate + NADH + H+ (R00703, EC 1.1.1.27). Catalysed by L-lactate dehydrogenase: RO07_20355.
- Ethanol <=> Acetaldehyde. Ethanol + NAD+ <=> Acetaldehyde + NADH + H+ (R00754, EC 1.1.1.1). Catalysed by alcohol dehydrogenase: RO07_19970; S-(hydroxymethyl)glutathione dehydrogenase / alcohol dehydrogenase: RO07_04520; alcohol dehydrogenase: RO07_06305.
- D-Glucose 1-phosphate <=> alpha-D-Glucose 6-phosphate (R00959, EC 5.4.2.2). Catalysed by phosphomannomutase / phosphoglucomutase: RO07_04785.
- Ethanol => Acetaldehyde. Ethanol + Ubiquinone <=> Acetaldehyde + Ubiquinol (R09479, EC 1.1.5.5). Catalysed by alcohol dehydrogenase (quinone), cytochrome c subunit: RO07_17200.

Modules complete in this genome:
- Glycolysis, core module involving three-carbon compounds (M00002)
- Gluconeogenesis, oxaloacetate => fructose-6P (M00003)
- Pyruvate oxidation, pyruvate => acetyl-CoA (M00307)
